Organism: Micromonospora wenchangensis. Proteins placed by automatic annotation (unreviewed entries).

Member: UDP-N-acetylglucosamine diphosphorylase (EC 2.7.7.23); glucosamine-1-phosphate N-acetyltransferase (EC 2.3.1.157). Genes: glmU (B5D80_30600, A0A246RBD9)
  N-acetyl-alpha-D-glucosamine 1-phosphate + UTP + H(+) = UDP-N-acetyl-alpha-D-glucosamine + diphosphate [RHEA:13509]
  alpha-D-glucosamine 1-phosphate + acetyl-CoA = N-acetyl-alpha-D-glucosamine 1-phosphate + CoA + H(+) [RHEA:13725]

Pathway: LPS lipid A biosynthesis (bacterial outer membrane biogenesis) in Micromonospora wenchangensis.
